Betaine biosynthesis via choline pathway in Pantoea agglomerans

Class: Amine and polyamine biosynthesis. Proteins placed by automatic annotation (unreviewed entries).

Sub-pathway: betaine from betaine aldehyde
Step 1 of 1: betaine-aldehyde dehydrogenase (EC 1.2.1.8); choline dehydrogenase (EC 1.1.99.1). Genes: betA (NCTC9381_02326, A0A379AGT5)
  betaine aldehyde + NAD(+) + H2O = glycine betaine + NADH + 2 H(+) [RHEA:15305]
  choline + A = betaine aldehyde + AH2 [RHEA:17433]

Not placed at a step:
Other members. Genes: fadR_1 (NCTC9381_02328, A0A379AFV8)
